tetrahydrofolate salvage from 5,10-methenyltetrahydrofolate

Organism: Panicum virgatum
Source: SwitchgrassCyc enzyme list, placed on PMN pathways by enzyme name (computationally predicted pathway/genome database)

Reactions in order:
1. a 5,10-methenyltetrahydrofolate + H2O <=> an N10-formyltetrahydrofolate + H+ (EC 3.5.4.9; METHENYLTHFCYCLOHYDRO-RXN)
   enzyme: methenyltetrahydrofolate cyclohydrolase, encoded by Pavir.1NG049400, Pavir.2KG215100, Pavir.3NG202924, Pavir.3KG361500, Pavir.1KG014100, Pavir.2NG118800
2. an N10-formyltetrahydrofolate + N1-(5-phospho-β-D-ribosyl)glycinamide => a tetrahydrofolate + N2-formyl-N1-(5-phospho-β-D-ribosyl)glycinamide + H+ (EC 2.1.2.2; GART-RXN)
   enzyme: phosphoribosylglycinamide formyltransferase, encoded by Pavir.7KG152400, Pavir.5NG116700, Pavir.6KG238506, Pavir.7NG208400

Genes (10): Pavir.1NG049400, Pavir.2KG215100, Pavir.3NG202924, Pavir.3KG361500, Pavir.1KG014100, Pavir.2NG118800, Pavir.7KG152400, Pavir.5NG116700, Pavir.6KG238506, Pavir.7NG208400

Identifier: PWY-6613
Synonyms: folic acid salvage; folate salvage; THF salvage
Pathway class: Folate Biosynthesis
Linked pathways: 5,6,7,8-tetrahydrofolate -> folate polyglutamylation
Evidence in the reference record: experimental

Summary (from the reference record of this pathway):
General Background

Tetrahydrofolate (vitamin B9) and its derivatives, commonly termed folates, are essential cofactors that facilitate the transfer of one-carbon units from donor molecules into important biosynthetic pathways leading to methionine, purine, and pyrimidine biosynthesis. Folates also mediate the interconversion of serine and glycine, play a role in histidine catabolism [PMID 11001804], and in plants are also involved in photorespiration, amino acid metabolism and chloroplastic protein biosynthesis [PMID 11960743] [PMID 12644692].

Folates are abundant in green leaves, and folic acid was initially isolated from a large amount (four tons) of spinach leaves. The name folate is derived from the Latin folium (leaf) [PMID 3067148].

Folates are modified by the addition of glutamate moieties conjugated one to another via a series of γ-glutamyl links to form an oligo-γ-glutamyl tail. The polyglutamylated forms are usually preferred by the enzymes that use folates since the turnover rate of those compounds is markedly increased [PMID 9190084]. In addition, in eukaryotic cells the glutamylated forms of folate facilitate the retention of the vitamin within the cell and its subcellular compartments [PMID 1916088].

tetrahydropteroyl mono-L-glutamate (H4PteGlu1) is merely the parent structure of this large family of coenzymes. Members of the family differ in the oxidation state of the pteridine ring, the character of the one-carbon substituent at the N5 and N10 positions (see folate transformations I), and the number of conjugated glutamate residues (see folate polyglutamylation).

About This Pathway

While plants and many microorganisms can synthesize folate coenzymes by the de novo synthesis pathway (see superpathway of tetrahydrofolate biosynthesis), many of them are also capable of salvaging folate from different varieties, such as the 5,10-methenyl form, or the 5- or 10-formyl forms. This pathway describes the conversion of pre-existing 5,10-methylene-tetrahydrofolate and N10-formyl-tetrahydrofolate to tetrahydrofolate.

As vertebrates are not able to synthesize folate in vivo, they are absolutely dependent on nutritional sources, making folate a vitamin. Food folates exist mainly as the polyglutamylated forms N5-methyl-tetrahydrofolate and N10-formyl-tetrahydrofolate (formyl-H4PteGlun) [PMID 405403]. The polyglutamyl folates are first hydrolyzed to monoglutamate forms by γ-glutamyl hydrolase, and subsequently metabolized into N5-methyl-tetrahydropteroyl mono-L-glutamate. More about that process is found at the pathway glutamate removal from folates.

Insufficient supply of the vitamin in vertebrates leads to anemia in adults, and has been shown to cause neural tube malformation in human embryos [PMID 11744531]. In addition, folate defficiency has been linked to a number of other birth defects, several types of cancer, dementia, affective disorders, Down's syndrom, and serious conditions affecting pregnancy outcome (for a review, see [PMID 11001804]).
